# Degradation of flavonoids - Brevundimonas mediterranea
KEGG pathway bmed00946
Organism: Brevundimonas mediterranea (Prokaryotes > Bacteria > Alphaproteobacteria > Brevundimonas)
Derived from the reference map by orthology, which does not show that the pathway is active here.
Class: Metabolism > Biosynthesis of other secondary metabolites

Flavonoids are polyphenolic compounds with the C6-C3-C6 skeleton structure. Natural flavonoids, including their O-glycoside and C-glycoside forms, are synthesized as plant secondary metabolites and thus ubiquitously found in foods of plant origin. Because of the potential health benefits of dietary flavonoids, there has been much interest in characterizing the involvement of gut microbiome and identifying key metabolites and their interactions. For example, equol metabolized from soy products is known to have estrogenic activity.

## Reactions
- Daidzin => Daidzein. Daidzin + H2O <=> Daidzein + beta-D-Glucose (R13051, EC 3.2.1.21). Catalysed by beta-glucosidase: GYM46_01325, GYM46_04380, GYM46_11985, GYM46_12250.
- Genistin => Genistein. Genistin + H2O <=> Genistein + beta-D-Glucose (R13052, EC 3.2.1.21). Catalysed by beta-glucosidase: GYM46_01325, GYM46_04380, GYM46_11985, GYM46_12250.
- Isoquercitrin => Quercetin. Isoquercitrin + H2O <=> Quercetin + beta-D-Glucose (R13065, EC 3.2.1.21). Catalysed by beta-glucosidase: GYM46_01325, GYM46_04380, GYM46_11985, GYM46_12250.
- Naringenin 7-O-beta-D-glucoside => Naringenin. Naringenin 7-O-beta-D-glucoside + H2O <=> Naringenin + beta-D-Glucose (R13081, EC 3.2.1.21). Catalysed by beta-glucosidase: GYM46_01325, GYM46_04380, GYM46_11985, GYM46_12250.
